Organism: Halomonas urumqiensis. Proteins placed by automatic annotation (unreviewed entries).

Sub-pathway: phosphatidylethanolamine from CDP-diacylglycerol
Step 2 of 2: phosphatidylserine decarboxylase (EC 4.1.1.65). Genes: psd (C1H70_15740, A0A2N7UCQ0)
  a 1,2-diacyl-sn-glycero-3-phospho-L-serine + H(+) = a 1,2-diacyl-sn-glycero-3-phosphoethanolamine + CO2 [RHEA:20828]

Pathway: phosphatidylethanolamine biosynthesis (phospholipid metabolism) in Halomonas urumqiensis.
